Target: Hdac6
Organism: Rattus norvegicus (translated from human by orthology)
Evidence: text mining, prediction, high-throughput screens or automatic expansion of pathway diagrams; not curated as such by hand
Identifier: D3ZVD8

Text-mined or predicted regulation:
- Cdk2 acts on Hdac6 [NetworKIN; PMID 17570479]
- Egf acts on Hdac6 [REACH, Sparser; PMID 26382850]
- Mapk8 acts on Hdac6 [NetworKIN; PMID 17570479]
- Transcription factors without a cited paper, each regulates transcription of Hdac6: Egr1, Ets1, Fos, Spi1 [PAZAR, DoRothEA confidence D]; Erg [IntAct, DoRothEA confidence D]; Hnf4a [HOCOMOCO, JASPAR, PAZAR, DoRothEA confidence C]; Klf1, Mynn, Tfdp1 [ReMap, DoRothEA confidence D]; Tal1 [ENCODE-proximal]